L-valine degradation in Panicum hallii var. hallii

Class: Amino-acid degradation. Proteins placed by automatic annotation (unreviewed entries).

Member: 3-hydroxyisobutyrate dehydrogenase (EC 1.1.1.31). Genes: GQ55_4G046300 (A0A2T7DV81)
  3-hydroxy-2-methylpropanoate + NAD(+) = 2-methyl-3-oxopropanoate + NADH + H(+) [RHEA:17681]
